One carbon pool by folate - Mycetomoellerius zeteki
KEGG pathway mzt00670
Organism: Mycetomoellerius zeteki (Eukaryotes > Animals > Insects > Hymenoptera)
The steps and any description are KEGG's general ones. This genome's genes are matched to them by orthology.
Only part of this genome's gene assignments is listed here.
Class: Metabolism > Metabolism of cofactors and vitamins

Methionine degradation (module M00035, complete in this genome):
(1) L-Methionine => S-Adenosyl-L-methionine. Orthophosphate + Diphosphate + S-Adenosyl-L-methionine <=> ATP + L-Methionine + H2O (R00177, EC 2.5.1.6). Catalysed by S-adenosylmethionine synthetase: Sam-S (108731405).
(2) S-Adenosyl-L-methionine => S-Adenosyl-L-homocysteine. S-Adenosyl-L-methionine + DNA cytosine <=> S-Adenosyl-L-homocysteine + 5-Methylcytosine in DNA (R04858, EC 2.1.1.37). Catalysed by DNA (cytosine-5)-methyltransferase 1: Dnmt1a (108725832).
(3) S-Adenosyl-L-homocysteine => L-Homocysteine. S-Adenosyl-L-homocysteine + H2O <=> Adenosine + L-Homocysteine (R00192, EC 3.13.2.1). Catalysed by adenosylhomocysteinase: 108723263, Ahcy (108729601).
(4) L-Serine + L-Homocysteine => L-Cystathionine. L-Serine + L-Homocysteine <=> L-Cystathionine + H2O (R01290, EC 4.2.1.22). Catalysed by cystathionine beta-synthase: Cbs (108732209).

Further reactions:
Tetrahydrofolate <=> 5,10-Methylenetetrahydrofolate. 5,10-Methylenetetrahydrofolate + Glycine + H2O <=> Tetrahydrofolate + L-Serine (R00945, EC 2.1.2.1). Catalysed by glycine hydroxymethyltransferase: Shmt (108727197).
Sarcosine => Glycine. Sarcosine + Tetrahydrofolate + Electron-transferring flavoprotein <=> Glycine + 5,10-Methylenetetrahydrofolate + Reduced electron-transferring flavoprotein (R00611, EC 1.5.8.3). Catalysed by sarcosine dehydrogenase: 108722410.
L-Cystathionine => L-Cysteine. L-Cystathionine + H2O <=> L-Cysteine + Ammonia + 2-Oxobutanoate (R01001, EC 4.4.1.1). Catalysed by cystathionine gamma-lyase: 108730168, Cth (108730169), 108730170.
Betaine aldehyde => Betaine. Betaine aldehyde + NAD+ + H2O <=> Betaine + NADH + 2 H+ (R02565, EC 1.2.1.8). Catalysed by aldehyde dehydrogenase family 7 member A1: Aldh7A1 (108720917).
Betaine aldehyde => Betaine. Betaine aldehyde + NADP+ + H2O <=> Betaine + NADPH + 2 H+ (R02566, EC 1.2.1.8). Catalysed by aldehyde dehydrogenase family 7 member A1: Aldh7A1.
Tetrahydrofolate <=> 5,10-Methylenetetrahydrofolate. [Protein]-S8-aminomethyldihydrolipoyllysine + Tetrahydrofolate <=> Dihydrolipoylprotein + 5,10-Methylenetetrahydrofolate + Ammonia (R04125, EC 2.1.2.10). Catalysed by glycine cleavage system T protein (aminomethyltransferase): 108724627.
5,10-Methylenetetrahydrofolate <=> Dihydrofolate. dUMP + 5,10-Methylenetetrahydrofolate <=> Dihydrofolate + dTMP (R02101, EC 2.1.1.45). Catalysed by thymidylate synthase: Ts (108721256).
Dihydrofolate <=> Tetrahydrofolate. Tetrahydrofolate + NAD+ <=> Dihydrofolate + NADH + H+ (R00936, EC 1.5.1.3). Catalysed by dihydrofolate reductase: Dhfr (108726833).
Dihydrofolate <=> Tetrahydrofolate. Tetrahydrofolate + NADP+ <=> Dihydrofolate + NADPH + H+ (R00939, EC 1.5.1.3). Catalysed by dihydrofolate reductase: Dhfr.
5,10-Methenyltetrahydrofolate => Folinic acid. Folinic acid <=> 5,10-Methenyltetrahydrofolate + H2O (R02300, EC 2.1.2.10). Catalysed by glycine cleavage system T protein (aminomethyltransferase): 108724627.
Folinic acid => 5,10-Methenyltetrahydrofolate. ATP + Folinic acid + H+ <=> ADP + Orthophosphate + 5,10-Methenyltetrahydrofolate (R02301, EC 6.3.3.2). Catalysed by 5-formyltetrahydrofolate cyclo-ligase: Mthfs (108726544).
5,10-Methenyltetrahydrofolate => Tetrahydrofolate. 5'-Phosphoribosylglycinamide + 5,10-Methenyltetrahydrofolate + H2O <=> 5'-Phosphoribosyl-N-formylglycinamide + Tetrahydrofolate (R04326, EC 2.1.2.2). Catalysed by phosphoribosylamine--glycine ligase / phosphoribosylglycinamide formyltransferase / phosphoribosylformylglycinamidine cyclo-ligase: Gart (108720916).
10-Formyltetrahydrofolate => Tetrahydrofolate. 10-Formyltetrahydrofolate + NADP+ + H2O <=> Tetrahydrofolate + CO2 + NADPH + H+ (R00941, EC 1.5.1.6). Catalysed by formyltetrahydrofolate dehydrogenase: 108721543.
10-Formyltetrahydrofolate <=> Tetrahydrofolate. 10-Formyltetrahydrofolate + 5'-Phosphoribosylglycinamide <=> Tetrahydrofolate + 5'-Phosphoribosyl-N-formylglycinamide (R04325, EC 2.1.2.2). Catalysed by phosphoribosylamine--glycine ligase / phosphoribosylglycinamide formyltransferase / phosphoribosylformylglycinamidine cyclo-ligase: Gart.
10-Formyltetrahydrofolate <=> Tetrahydrofolate. 10-Formyltetrahydrofolate + 1-(5'-Phosphoribosyl)-5-amino-4-imidazolecarboxamide <=> Tetrahydrofolate + 1-(5'-Phosphoribosyl)-5-formamido-4-imidazolecarboxamide (R04560, EC 2.1.2.3). Catalysed by phosphoribosylaminoimidazolecarboxamide formyltransferase / IMP cyclohydrolase: 108731469.
Glycine + S-Adenosyl-L-methionine => Sarcosine + S-Adenosyl-L-homocysteine. S-Adenosyl-L-methionine + Glycine <=> S-Adenosyl-L-homocysteine + Sarcosine (R00367, EC 2.1.1.20). Catalysed by glycine N-methyltransferase: Gnmt (108722946).
Folate => Tetrahydrofolate. Tetrahydrofolate + 2 NAD+ <=> Folate + 2 NADH + 2 H+ (R00937, EC 1.5.1.3). Catalysed by dihydrofolate reductase: Dhfr.
Folate => Tetrahydrofolate. Tetrahydrofolate + 2 NADP+ <=> Folate + 2 NADPH + 2 H+ (R00940, EC 1.5.1.3). Catalysed by dihydrofolate reductase: Dhfr.
Folate <=> Dihydrofolate. Dihydrofolate + NAD+ <=> Folate + NADH + H+ (R02235, EC 1.5.1.3). Catalysed by dihydrofolate reductase: Dhfr.
Folate <=> Dihydrofolate. Dihydrofolate + NADP+ <=> Folate + NADPH + H+ (R02236, EC 1.5.1.3). Catalysed by dihydrofolate reductase: Dhfr.

Other genes on the map:
108723554: glycine cleavage system P protein (glycine dehydrogenase) [K00281; EC 1.4.4.2]
108721010: dihydrolipoyl dehydrogenase [K00382; EC 1.8.1.4]
ppl (108728750): glycine cleavage system H protein [K02437]

Modules complete in this genome:
Methionine degradation (M00035)
Cysteine biosynthesis, homocysteine + serine => cysteine (M00338)
Glycine cleavage system (M00621)
